Organism: Paenibacillus pasadenensis. Proteins placed by automatic annotation (unreviewed entries).

Member: coproporphyrinogen III oxidase (coproporphyrin-forming) (EC 1.3.3.15). Genes: B8V81_3755 (A0A2N5N4P2)
  coproporphyrinogen III + 3 O2 = coproporphyrin III + 3 H2O2 [RHEA:43436]
Member: coproporphyrin ferrochelatase (EC 4.99.1.9). Genes: cpfC (B8V81_3754, A0A2N5N4T1)
  Fe-coproporphyrin III + 2 H(+) = coproporphyrin III + Fe(2+) [RHEA:49572]

Pathway: protoheme biosynthesis (porphyrin-containing compound metabolism) in Paenibacillus pasadenensis.
